D-ribose degradation in Rhodothalassium salexigens DSM 2132

Class: Carbohydrate metabolism. Proteins placed by automatic annotation (unreviewed entries).

Sub-pathway: D-ribose 5-phosphate from beta-D-ribopyranose
Step 2 of 2: ribokinase (EC 2.7.1.15). Genes: rbsK (EV659_10897, A0A4R2PEV1)
  D-ribose + ATP = D-ribose 5-phosphate + ADP + H(+) [RHEA:13697]
